# CNTNAP1
Organism: Bos taurus

Ligands in cell-cell communication lists:
1. NFASC: listed by ConnectomeDB2025; inferred from the human pair; PMID 31501903
2. RTN4: listed by ConnectomeDB2025; inferred from the human pair; PMID 14592966